Type IVB secretion/DNA transfer system in Paremcibacter congregatus ZYLT

Genome GCF_006385135.1 (Alphaproteobacteria); 1 of 7 orthologous groups present.

- DotG, Type IVB secretion/DNA transfer system protein DotG/IcmE, contains pentapeptide repeats (COG1357): FIV45_RS01520 (WP_099472561.1, 310 aa), FIV45_RS04215 (WP_099471155.1, 228 aa)
Not found in this genome: DotC (COG6034), DotD (COG6035), DotE (COG6036), DotF (COG6037), DotH (COG6038), DotN (COG6039)
